Archaeosine-tRNA biosynthesis in Methanosarcina vacuolata Z-761

Class: tRNA modification. Proteins placed by automatic annotation (unreviewed entries).

Member: tRNA-guanine(15) transglycosylase (EC 2.4.2.48). Genes: tgtA (MSVAZ_0184, A0A0E3Q2D4)
  guanosine(15) in tRNA + 7-cyano-7-carbaguanine = 7-cyano-7-carbaguanosine(15) in tRNA + guanine [RHEA:43164]
Other members. Genes: MSVAZ_0059 (A0A0E3Q238)
